# Nucleotide excision repair - Moraxella nonliquefaciens
KEGG pathway mnn03420
Organism: Moraxella nonliquefaciens (Prokaryotes > Bacteria > other Gammaproteobacteria > Moraxella)
Derived from the reference map by orthology, which does not show that the pathway is active here.
Only part of this genome's gene assignments is listed here.
Class: Genetic Information Processing > Replication and repair

Nucleotide excision repair (NER) is a mechanism to recognize and repair bulky DNA damage caused by compounds, environmental carcinogens, and exposure to UV-light. In humans hereditary defects in the NER pathway are linked to at least three diseases: xeroderma pigmentosum (XP), Cockayne syndrome (CS), and trichothiodystrophy (TTD). The repair of damaged DNA involves at least 30 polypeptides within two different sub-pathways of NER known as transcription-coupled repair (TCR-NER) and global genome repair (GGR-NER). TCR refers to the expedited repair of lesions located in the actively transcribed strand of genes by RNA polymerase II (RNAP II). In GGR-NER the first step of damage recognition involves XPC-hHR23B complex together with XPE complex (in prokaryotes, uvrAB complex). The following steps of GGR-NER and TCR-NER are similar.

Genes:
ligA (I6G26_09620): NAD-dependent DNA ligase LigA [K01972; EC 6.5.1.2]
polA (I6G26_03460): DNA polymerase I [K02335; EC 2.7.7.7]
uvrA (I6G26_00670): excinuclease ABC subunit UvrA [K03701]
uvrB (I6G26_08190): excinuclease ABC subunit UvrB [K03702]
uvrC (I6G26_10080): excinuclease ABC subunit UvrC [K03703]
mfd (I6G26_07435): transcription-repair coupling factor [K03723; EC 5.6.2.4]
